RNA processing > organelle machinery > RNA modification > C-to-U RNA editing > PPR-type RNA editing factor activities > RNA editing factor (MEF18)
Panicum hallii, MapMan bin assignment (PLAZA 5.0)

Identifier: 16.11.3.3.4.13
Parent bin: RNA processing > organelle machinery > RNA modification > C-to-U RNA editing > PPR-type RNA editing factor activities

Genes assigned to this bin (1):
- Pahal.5G330500
